Urea cycle in Aspergillus awamori

Class: Nitrogen metabolism. Proteins placed by automatic annotation (unreviewed entries).

Sub-pathway: L-ornithine and urea from L-arginine
Step 1 of 1: arginase (EC 3.5.3.1). Genes: AAWM_01331 (A0A401KGV9)
  L-arginine + H2O = urea + L-ornithine [RHEA:20569]
